FAD biosynthesis in Paracoccus aminophilus JCM 7686

Class: Cofactor biosynthesis. Proteins placed by automatic annotation (unreviewed entries).

Sub-pathway: FAD from FMN
Step 1 of 1: FAD synthase (EC 2.7.7.2). Genes: JCM7686_pAMI6p008 (S5YIN6)
  FMN + ATP + H(+) = FAD + diphosphate [RHEA:17237]
Step 1 of 1: FAD synthase (EC 2.7.7.2); riboflavin kinase (EC 2.7.1.26). Genes: JCM7686_1381 (S5XTH8)
  FMN + ATP + H(+) = FAD + diphosphate [RHEA:17237]
  riboflavin + ATP = FMN + ADP + H(+) [RHEA:14357]
